Agmatine biosynthesis in Luteibacter rhizovicinus

Class: Amine and polyamine biosynthesis. Proteins placed by automatic annotation (unreviewed entries).

Sub-pathway: agmatine from L-arginine
Step 1 of 1: arginine decarboxylase (EC 4.1.1.19). Genes: speA (EC912_102676, A0A4R3YTG9)
  L-arginine + H(+) = agmatine + CO2 [RHEA:17641]
